Organism: Dioscorea dumetorum
Source: MapMan bin assignment (PLAZA 5.0)

Genes assigned to this bin (3):
- DDU069G0011
- DDU272G0148
- DDU486G0015

MapMan bin: Protein biosynthesis > mRNA quality control > NMD Nonsense-Mediated Decay > eRF1-eRF3 aberrant mRNA detection complex > component eRF1
Identifier: 17.3.2.1.1
Parent bin: Protein biosynthesis > mRNA quality control > NMD Nonsense-Mediated Decay > eRF1-eRF3 aberrant mRNA detection complex
